Exchange and demand reactions in Bacillus patagoniensis DSM 16117
Subsystem of EMBL GEMs Bacillus patagoniensis DSM 16117, a genome-scale metabolic model of Bacillus patagoniensis DSM 16117. It holds 191 reactions.

Boundary reactions, extracellular space, both ways: D-Glucose; H2O; H+; 2 Hydroxymethyl phenol; 2-Phosphoglycolate; 3,4-Dihydroxybenzoate; L-Leucine; 3'-AMP; 3'-cmp; 3'-GMP; 3 Hydroxyphenylacetic acid; 3-Methylbutanoic acid; 3'-UMP; 4-Hydroxybenzaldehyde; L-Alanine; Chloride; L-Arabinose; L Arabinitol; Acetoacetate; Acetaldehyde; N-Acetyl-D-glucosamine; Acetate; Choline; Phosphate; Ammonium; Agmatine; 2-Oxoglutarate; L-Malate; D-Alanyl-D-alanine; D-Alanine; L-Glutamine; Glycine; L-Arginine; Allantoin; Cys-Gly; Maltose; Maltotriose; N-Acetyl-D-glucosamine(anhydrous)N-Acetylmuramic acid; D Arabinose; Fe3+; Arbutin; L-Lysine; L-Aspartate; L-Phenylalanine; Potassium; L-Proline; Cellobiose; Methanol; Alpha Methyl D glucoside; Beta Methylglucoside; Butanesulfonate; Butyrate (n-C4:0); Benzoate; Calcium; 1,5-Diaminopentane; Catechol; Cellulose (n=6 repeating units); Choline sulfate; Citrate; Magnesium; Mn2+; Co2+; Zinc; Succinate; Formate; CO2; L-Carnitine; Cu2+; O2; L-Glutamate; Cytidine; Decanoate (n-C10:0); Deoxycytidine; Dodecanoate (n-C12:0); 2-Dehydro-3-deoxy-D-gluconate; D-Lactate; Deoxyribose; D-Serine; D-Galacturonate; Ethanolamine; Ethanol; H2; Fe2+; Enterochelin; Fe-enterobactin; D-Fructose; D-Galactarate; Galactitol; D-Glucosamine; Reduced glutathione; D-Gluconate; D Gluconate; D-Glucuronate; Glycerol 3-phosphate; D-Glyceraldehyde; Glycine betaine; Glycerol; Oxidized glutathione; Hydrogen peroxide; Guanine; Hydrogen sulfide; Protoheme; Hexanesulfonate; L-Histidine; 4-Hydroxyphenylacetate; Hydroquinone; Hypoxanthine; Taurine; L-Idonate; L-Isoleucine; Myo-Inositol; Alpha L Arabinan; Lactose; L-alanine-L-glutamate; L-Lactate; Laminaribiose; Laminarin (n=30 repeat units, beta -1,3 glc); D-Malate; Maltoheptaose; D-Mannose; Mannotetraose; Two linked disacharide pentapeptide murein units (uncrosslinked, middle of chain); Two disacharide linked murein units, pentapeptide crosslinked tetrapeptide (A2pm->D-ala) (middle of chain); Two disacharide linked murein units, pentapeptide corsslinked tripeptide (A2pm->A2pm) (middle of chain); Three linked disacharide pentapeptide murein units (uncrosslinked, middle of chain); Three disacharide linked murein units (pentapeptide crosslinked tetrapeptide (A2pm->D-ala) tetrapeptide corsslinked tetrapeptide (A2pm->D-ala)) (middle of chain); Two disacharide linked murein units, tetrapeptide corsslinked tetrapeptide (A2pm->D-ala) (middle of chain); Three disacharide linked murein units (tetrapeptide crosslinked tetrapeptide (A2pm->D-ala) & tetrapeptide corsslinked tetrapeptide (A2pm->D-ala)) (middle of chain); Two linked disacharide pentapeptide and tetrapeptide murein units (uncrosslinked, middle of chain); Two linked disacharide tetrapeptide murein units (uncrosslinked, middle of chain); Two linked disacharide tetrapeptide and tripeptide murein units (uncrosslinked, middle of chain); Two linked disacharide pentapeptide and tripeptide murein units (uncrosslinked, middle of chain); Melibiose; L-Methionine; L Methionine S oxide; L methionine R oxide; D-Mannitol; Molybdate; Undecaprenyl-diphospho-N-acetylmuramoyl-(N-acetylglucosamine)-L-ala-D-glu-meso-2,6-diaminopimeloyl-D-ala-D-ala; Undecaprenyl diphosphate; Methanesulfonate; Nitrite; Nitrate; Nitric oxide; Uridine; Undecaprenyl diphosphate galactose-rhamnose-mannose-abequose-acetyl; Octanoate (n-C8:0); Phenylacetic acid; Phthiocerol dimycocerosate A (Mtb); (R)-Pantothenate.
Boundary reactions, extracellular space, both ways: Propionate (n-C3:0); 1-Propanol; Phenylpropanoate; L-Prolinylglycine; Pullulan (n=1200 repeat units, alpha-1,4 and alph-1,6 bounds); Pyruvate; Sulfate; L-Tryptophan; L-Tyrosine; L-Valine; Raffinose; Spermidine; Urea; D-Ribose; L-Rhamnose; Salicin; D-Sorbitol; Shikimate; Sulfite; Sulfur; Sucrose; L-tartrate; Thiamin; Thymidine; Thymine; Trimethylamine; Trimethylamine N-oxide; Toluene; Trehalose; Thiosulfate; Phosphotyrosine; Undecaprenyl phosphate; Uracil; Xylan (12 backbone units, 3 glcur side chain); Xylan (4 backbone units, 1 glcur side chain); Xylan (8 backbone units, 2 glcur side chain); D-Xylose; L-Xylulose.
Boundary reactions, cytosol, leaves the system: Bis-molybdopterin guanine dinucleotide; 4-hydroxy-5-methyl-3(2H)-furanone; Siroheme.